Chromatin organisation > organelle machinery > SWI-B chromatin-remodeling complexes
Oryza sativa Kitaake, MapMan bin assignment (PLAZA 5.0)

Identifier: 12.6.1
Parent bin: Chromatin organisation > organelle machinery
Child terms with annotated genes: Chromatin organisation > organelle machinery > SWI-B chromatin-remodeling complexes > component SWIB (4)

Chromatin organisation > organelle machinery > SWI-B chromatin-remodeling complexes > component SWIB (4):
OsKitaake02g025000, OsKitaake03g347600, OsKitaake03g349700, OsKitaake12g140600
